linoleate biosynthesis I (plants)

Organism: Ananas comosus
Source: PineappleCyc enzyme list, placed on PMN pathways by enzyme name (computationally predicted pathway/genome database)

Identifier: PWY-5995
Pathway class: Linoleate Biosynthesis
Linked pathways: oleoyl-CoA -> oleate biosynthesis I (plants); a [glycerolipid]-linoleate -> α-linolenate biosynthesis I (plants and red algae)
Evidence in the reference record: curator inference

Summary (from the reference record of this pathway):
Linoleate (18:2) is a polyunsaturated fatty acid that is abundant in many vegetable oils, especially safflower and sunflower oils. It is an essential dietary requirement for all mammals that lack the delta12 desaturase that produces it. Linolenate (18:3), a further desaturated form from linoleate is the precursor of plant hormone jasmonic acids. Linoleate is derived from oleate (18:1). The second double bound was inserted after oleate is attached to lipids (see glycolipid desaturation, phospholipid desaturation). As depicted here, free oleate after released from oleoyl-[acp], is activated as oleoyl-CoA. Oleoyl-CoA is then incorporated into lipids and is further desaturated to linoleoyl groups.

Steps:
1. oleoyl-CoA + a glycerolipid <=> a [glycerolipid]-oleate + coenzyme A (EC 2.3.1.23; RXN-9670)
   no enzyme is linked to this step in the database
2. a [glycerolipid]-oleate + 2 reduced ferredoxin [iron-sulfur] cluster + dioxygen + 2 H+ => a [glycerolipid]-linoleate + 2 oxidized ferredoxin [iron-sulfur] cluster + 2 H2O (EC 1.14.19.23; RXN-16036)
   no enzyme is linked to this step in the database
3. a [glycerolipid]-oleate + 2 ferrocytochrome b5 + dioxygen + 2 H+ => a [glycerolipid]-linoleate + 2 ferricytochrome b5 + 2 H2O (EC 1.14.19.22; RXN-9669)
   enzyme: oleoyl-lipid 12-desaturase, encoded by Aco016929, Aco000748
   follows step 1
4. a [glycerolipid]-linoleate + coenzyme A => linoleoyl-CoA + a glycerolipid (EC 2.3.1.23; RXN-16045)
   no enzyme is linked to this step in the database
   follows step 2

Genes (2): Aco016929, Aco000748
